# Degradation of flavonoids - Streptomyces davaonensis
KEGG pathway sdv00946
Organism: Streptomyces davaonensis (Prokaryotes > Bacteria > Actinomycetota > Streptomyces)
Genes are placed on KEGG's reference pathway by orthology. The organism may not use every step.
Class: Metabolism > Biosynthesis of other secondary metabolites

Reactions:
- Daidzin => Daidzein. Daidzin + H2O <=> Daidzein + beta-D-Glucose (R13051, EC 3.2.1.21). Catalysed by beta-glucosidase: BN159_0566, BN159_2747, BN159_2867, BN159_5960, BN159_7281; beta-glucosidase: bglA1 (BN159_0769), bglA3 (BN159_5767), BN159_5468.
- Genistin => Genistein. Genistin + H2O <=> Genistein + beta-D-Glucose (R13052, EC 3.2.1.21). Catalysed by beta-glucosidase: BN159_0566, BN159_2747, BN159_2867, BN159_5960, BN159_7281; beta-glucosidase: bglA1, bglA3, BN159_5468.
- Isoquercitrin => Quercetin. Isoquercitrin + H2O <=> Quercetin + beta-D-Glucose (R13065, EC 3.2.1.21). Catalysed by beta-glucosidase: BN159_0566, BN159_2747, BN159_2867, BN159_5960, BN159_7281; beta-glucosidase: bglA1, bglA3, BN159_5468.
- Naringenin 7-O-beta-D-glucoside => Naringenin. Naringenin 7-O-beta-D-glucoside + H2O <=> Naringenin + beta-D-Glucose (R13081, EC 3.2.1.21). Catalysed by beta-glucosidase: BN159_0566, BN159_2747, BN159_2867, BN159_5960, BN159_7281; beta-glucosidase: bglA1, bglA3, BN159_5468.
